Organism: Vanilla planifolia. Proteins placed by automatic annotation (unreviewed entries).

Member: tRNA 4-demethylwyosine synthase (AdoMet-dependent) (EC 4.1.3.44). Genes: HPP92_012274 (A0A835QX83)
  N(1)-methylguanosine(37) in tRNA(Phe) + pyruvate + S-adenosyl-L-methionine = 4-demethylwyosine(37) in tRNA(Phe) + 5'-deoxyadenosine + L-methionine + CO2 + H2O [RHEA:36347]
Member: tRNA(Phe) (4-demethylwyosine(37)-C(7)) aminocarboxypropyltransferase (EC 2.5.1.114). Genes: HPP92_012401 (A0A835R0V7)
  4-demethylwyosine(37) in tRNA(Phe) + S-adenosyl-L-methionine = 4-demethyl-7-[(3S)-3-amino-3-carboxypropyl]wyosine(37) in tRNA(Phe) + S-methyl-5'-thioadenosine + H(+) [RHEA:36355]

Pathway: wybutosine-tRNA(Phe) biosynthesis (trna modification) in Vanilla planifolia.
